D-alanine biosynthesis in Deinococcus psychrotolerans

Class: Amino-acid biosynthesis. Proteins placed by automatic annotation (unreviewed entries).

Sub-pathway: D-alanine from L-alanine
Step 1 of 1: alanine racemase (EC 5.1.1.1). Genes: alr (EHF33_11355, A0A3G8YQ05)
  L-alanine = D-alanine [RHEA:20249]
